Organism: Mycobacterium novum. Proteins placed by automatic annotation (unreviewed entries).

Member: aconitate hydratase (EC 4.2.1.3); 2-methylisocitrate dehydratase (EC 4.2.1.99). Genes: MNVM_39680 (A0A7I7JSP2), acnA (MNVM_38120, A0A7I7JU05)
  citrate = D-threo-isocitrate [RHEA:10336]
  (2S,3R)-3-hydroxybutane-1,2,3-tricarboxylate = 2-methyl-cis-aconitate + H2O [RHEA:17941]
Member: methylisocitrate lyase (EC 4.1.3.30). Genes: prpB (MNVM_07540, A0A7I7JIU7)
  (2S,3R)-3-hydroxybutane-1,2,3-tricarboxylate = pyruvate + succinate [RHEA:16809]
Member: 2-methylisocitrate dehydratase (EC 4.2.1.99). Genes: leuC (MNVM_33590, A0A7I7JS85)
  (2S,3R)-3-hydroxybutane-1,2,3-tricarboxylate = 2-methyl-cis-aconitate + H2O [RHEA:17941]

Pathway: propanoate degradation (organic acid metabolism) in Mycobacterium novum.
